Organism: Zea mays
Source: MapMan bin assignment (PLAZA 5.0)

Genes assigned to this bin (3):
- LOC100279243 (putative cyclin-dependent protein kinase C family protein)
- LOC103625921 (cyclin-dependent kinase C-2)
- Zm00001eb367750

MapMan bin: Protein modification > phosphorylation > CMGC protein kinase superfamily > CDK protein kinase families > protein kinase (CDKC)
Identifier: 18.4.3.1.3
Parent bin: Protein modification > phosphorylation > CMGC protein kinase superfamily > CDK protein kinase families
